Fatty acid beta-oxidation in Asanoa hainanensis

Class: Lipid metabolism. Proteins placed by automatic annotation (unreviewed entries).

Member: 3-hydroxyacyl-CoA dehydrogenase (EC 1.1.1.35). Genes: SAMN05421812_104498 (A0A239LS61)
  a (3S)-3-hydroxyacyl-CoA + NAD(+) = a 3-oxoacyl-CoA + NADH + H(+) [RHEA:22432]
